Glycosylphosphatidylinositol-anchor biosynthesis in Gossypium harknessii

Class: Glycolipid biosynthesis. Proteins placed by automatic annotation (unreviewed entries).

Other members. Genes: Gohar_016230 (A0A7J9G274), Gohar_016061 (A0A7J9G2V4), Gohar_019129 (A0A7J9GCI9), Gohar_011769 (A0A7J9GUY7), Gohar_005479 (A0A7J9H897), Gohar_025780 (A0A7J9HPJ5)
